Responses to stimuli: abiotic stimuli and stresses

Organism: Arabidopsis halleri
Source: Plant Reactome R-AHA-8932729; GO: response to stimulus (GO:0050896)

Inferred computationally, by protein orthology, from the curated rice pathway; names of forms and residue numbers follow that pathway's proteins.

Sub-pathways:
- Response to cold temperature
- Response to Drought
- Flowering under drought stress
- Response to heavy metals
- Response to salinity
- Gravitropism under normal or artificial gravity environments

Members (sub-pathways included) (229): g00015, g00122, g00166, g00185, g00187, g00255, g00256, g00265, g00375, g00383, g00418, g00541, g00547, g00668, g00686, g00803, g01046, g01074, g01098, g01204, g01301, g01368, g01555, g01603, g01737, g01930, g01958, g02028, g02375, g02401, g02515, g02534, g02595, g02596, g02700, g02800, g02862, g02896, g02996, g03044, g03048, g03527, g03544, g03639, g03640, g03657, g03815, g03824, g03907, g03977, g04035, g04782, g04814, g04819, g04829, g04924, g05572, g05786, g05897, g05952, g06139, g06777, g06972, g07134, g07193, g07247, g07267, g07304, g07432, g07454, g07676, g07829, g08151, g08317, g08324, g08345, g08443, g08558, g08603, g09077, g09200, g09358, g09570, g09689, g09839, g09841, g10006, g10274, g10275, g10277, g10414, g10770, g10811, g10854, g10887, g10896, g11054, g11117, g11753, g11762, g11790, g11803, g12560, g12589, g12916, g13147, g13177, g13324, g13473, g13681, g13725, g13760, g13793, g13914, g13925, g14057, g14163, g14164, g14737, g14786, g14836, g14843, g14963, g14992, g15016, g15025, g15261, g15370, g15373, g15391, g15410, g15646, g15668, g15746, g15806, g15829, g15902, g16242, g16516, g16653, g17120, g17124, g17188, g17230, g17345, g17479, g17513, g17549, g17621, g17722, g17747, g18191, g18219, g18254, g18722, g18723, g18970, g18972, g18986, g19702, g20376, g20770, g21453, g21658, g21907, g21908, g22003, g22209, g22261, g22356, g22499, g22536, g22542, g22578, g22590, g22601, g22663, g22763, g22990, g23115, g23135, g23248, g23265, g23266, g23406, g23706, g23729, g23730, g23731, g23836, g23967, g24104, g24141, g24264, g24636, g24695, g24937, g25055, g25202, g25298, g25310, g25346, g25935, g25936, g26265, g26799, g27141, g27283, g27409, g27739, g28005, g28018, g28022, g28294, g28416, g28729, g28830, g28838, g29756, g29936, g29957, g29962, g29970, g30110, g30160, g30192, g31740, g32094, g32185
Oryza sativa Japonica Group genes: CPK13, CPK5, RBOHE, RBOHF